One subsystem of EMBL GEMs Rubinisphaera brasiliensis DSM 5305, a genome-scale metabolic model of Rubinisphaera brasiliensis DSM 5305: 7 reactions and 2 genes.
The model file names no subsystems; reactions are grouped by the subsystem or pathway that their identifiers have in BiGG, VMH, KEGG or MetaCyc, so a group may be only a fragment of its pathway.

- 2 Fe3+ [extracellular space] + Ubiquinol [cytosol] -> 2 Fe2+ [extracellular space] + 2 H+ [extracellular space] + Ubiquinone [cytosol]. Quinon:iron(III) oxidoreductase, no gene assigned.
- 2 Flavodoxin reduced + H+ + NADH + 2 NADP+ <-> 2 Flavodoxin semi oxidized + NAD+ + 2 NADPH in the cytosol. Flavodoxin : nadp reductase, no gene assigned.
- Outer Membrane Cytochrome c type reduced 1(low potential) [extracellular space] + Periplasmic cytochromes c type oxidized [periplasm] -> Outer Membrane Cytochrome c type oxidized (low potential) [extracellular space] + Periplasmic cytochromes c type - reduced [periplasm]. Outer Membrane Cytochrome Periplasmic Cytochrome redox (electrons in), no gene assigned.
- FADH2 + Ubiquinone -> FAD + Ubiquinol in the cytosol. Succinate dehydrogenase cytochrome b, encoded by WP_013628573.1.
- 4 H+ [cytosol] + 0.5 O2 [cytosol] + 2 Ferrocytochrome C [cytosol] -> H2O [cytosol] + 2 H+ [periplasm] + 2 Ferricytochrome c [cytosol]. Cytochrome-c oxidase (2 protons translocated) periplasm (EC 1.9.3.1), no gene assigned.
- Ferrocytochrome c C42H53FeN8O6S2 + Ferricytochrome c <-> Ferricytochrome b + Ferrocytochrome C in the cytosol. Cytochrome b Cytochrome c electron transfer, encoded by WP_013628820.1.
- Menaquinol 8 [cytosol] + 2 Ferricytochrome b [cytosol] -> Menaquinone 8 [cytosol] + 2 H+ [periplasm] + 2 Ferrocytochrome c C42H53FeN8O6S2 [cytosol]. Cytochrome b Menaquinone oxidoreductase, no gene assigned.

Subsystem: Energy Metabolism